Tetrahydrofolate interconversion in Qipengyuania nanhaisediminis

Class: One-carbon metabolism. Proteins placed by automatic annotation (unreviewed entries).

Member: glycine hydroxymethyltransferase (EC 2.1.2.1); D-alanine 2-hydroxymethyltransferase (EC 2.1.2.7). Genes: glyA (SAMN04488060_2709, A0A1I5Q299)
  (6R)-5,10-methylene-5,6,7,8-tetrahydrofolate + glycine + H2O = (6S)-5,6,7,8-tetrahydrofolate + L-serine [RHEA:15481]
  (6R)-5,10-methylene-5,6,7,8-tetrahydrofolate + D-alanine + H2O = 2-methylserine + (6S)-5,6,7,8-tetrahydrofolate [RHEA:10064]
Member: methylenetetrahydrofolate reductase (NADH) (EC 1.5.1.54); methylenetetrahydrofolate reductase [NAD(P)H] (EC 1.5.1.20). Genes: SAMN04488060_0981 (A0A1I5LF64)
  (6S)-5-methyl-5,6,7,8-tetrahydrofolate + NAD(+) = (6R)-5,10-methylene-5,6,7,8-tetrahydrofolate + NADH + H(+) [RHEA:19821]
Member: methenyltetrahydrofolate cyclohydrolase (EC 3.5.4.9); methylenetetrahydrofolate dehydrogenase (NADP(+)) (EC 1.5.1.5). Genes: folD (SAMN04488060_0324, A0A1I5KKI4)
  (6R)-5,10-methenyltetrahydrofolate + H2O = (6R)-10-formyltetrahydrofolate + H(+) [RHEA:23700]
  (6R)-5,10-methylene-5,6,7,8-tetrahydrofolate + NADP(+) = (6R)-5,10-methenyltetrahydrofolate + NADPH [RHEA:22812]
